Phytoene biosynthesis in Microbacterium aerolatum

Class: Carotenoid biosynthesis. Proteins placed by automatic annotation (unreviewed entries).

Other members. Genes: MAE01_16590 (A0A511AGH4)
